Lysine degradation - Buttiauxella agrestis
KEGG pathway bage00310
Organism: Buttiauxella agrestis (Prokaryotes > Bacteria > Enterobacteria > Buttiauxella)
The steps and any description are KEGG's general ones. This genome's genes are matched to them by orthology.
Only part of this genome's gene assignments is listed here.
Class: Metabolism > Amino acid metabolism

## Lysine degradation, bacteria, L-lysine => succinate (module M00956, partly present)
Step 1: L-Lysine => Cadaverine. L-Lysine <=> Cadaverine + CO2 (R00462, EC 4.1.1.18). Catalysed by lysine decarboxylase: BADSM9389_33690.
Step 2: Cadaverine => 5-Aminopentanal. Cadaverine + 2-Oxoglutarate <=> 5-Aminopentanal + L-Glutamate (R12214, EC 2.6.1.82). Catalysed by putrescine aminotransferase: ygjG (BADSM9389_05580).
Step 3: 5-Aminopentanal => 5-Aminopentanoate. 5-Aminopentanal + NAD+ + H2O <=> 5-Aminopentanoate + NADH + H+ (R12215, EC 1.2.1.19). Catalysed by aminobutyraldehyde dehydrogenase: BADSM9389_21090.
Step 4: 5-Aminopentanoate <=> 5-Oxopentanoate. 5-Aminopentanoate + 2-Oxoglutarate <=> 5-Oxopentanoate + L-Glutamate (R02274, EC 2.6.1.48). Catalysed by 4-aminobutyrate aminotransferase / (S)-3-amino-2-methylpropionate transaminase / 5-aminovalerate transaminase: gabT (BADSM9389_15190).
Step 5: 5-Oxopentanoate <=> Glutarate. 5-Oxopentanoate + NAD+ + H2O <=> Glutarate + NADH + H+ (R02401, EC 1.2.1.20). Catalysed by succinate-semialdehyde dehydrogenase / glutarate-semialdehyde dehydrogenase: BADSM9389_04430, gabD (BADSM9389_18640).
Step 6: Glutarate + 2-Oxoglutarate => (S)-2-Hydroxyglutarate + Succinate. Reaction R12216.
Step 7: (S)-2-Hydroxyglutarate => 2-Oxoglutarate. Reaction R12217.

## Further reactions
- Crotonoyl-CoA => (S)-3-Hydroxybutanoyl-CoA. (S)-3-Hydroxybutanoyl-CoA <=> Crotonoyl-CoA + H2O (R03026, EC 4.2.1.17). Catalysed by enoyl-CoA hydratase: BADSM9389_21410; 3-hydroxyacyl-CoA dehydrogenase / enoyl-CoA hydratase / 3-hydroxybutyryl-CoA epimerase: fadJ (BADSM9389_12130); 3-hydroxyacyl-CoA dehydrogenase / enoyl-CoA hydratase / 3-hydroxybutyryl-CoA epimerase / enoyl-CoA isomerase: fadB (BADSM9389_39550).
- (S)-3-Hydroxybutanoyl-CoA <=> Acetoacetyl-CoA. (S)-3-Hydroxybutanoyl-CoA + NAD+ <=> Acetoacetyl-CoA + NADH + H+ (R01975, EC 1.1.1.35). Catalysed by 3-hydroxyacyl-CoA dehydrogenase / enoyl-CoA hydratase / 3-hydroxybutyryl-CoA epimerase: fadJ; 3-hydroxyacyl-CoA dehydrogenase / enoyl-CoA hydratase / 3-hydroxybutyryl-CoA epimerase / enoyl-CoA isomerase: fadB.
- Acetoacetyl-CoA => Acetyl-CoA. 2 Acetyl-CoA <=> CoA + Acetoacetyl-CoA (R00238, EC 2.3.1.9). Catalysed by acetyl-CoA C-acetyltransferase: BADSM9389_08280.
- L-Lysine <=> D-Lysine (R00460, EC 5.1.1.10). Catalysed by amino-acid racemase: BADSM9389_08390.
- 2-Oxoadipate => (R)-2-Hydroxyglutarate. 2-Oxoadipate + Oxygen <=> (R)-2-Hydroxyglutarate + CO2 (R13011, EC 1.13.11.93). Catalysed by 2-oxoadipate dioxygenase/decarboxylase: BADSM9389_22460.
- [Dihydrolipoyllysine-residue succinyltransferase] S-glutaryldihydrolipoyllysine => Glutaryl-CoA. Glutaryl-CoA + Enzyme N6-(dihydrolipoyl)lysine <=> CoA + [Dihydrolipoyllysine-residue succinyltransferase] S-glutaryldihydrolipoyllysine (R02571, EC 2.3.1.61). Catalysed by 2-oxoglutarate dehydrogenase E2 component (dihydrolipoamide succinyltransferase): BADSM9389_12820.
- Enzyme N6-(dihydrolipoyl)lysine => Enzyme N6-(lipoyl)lysine. Enzyme N6-(dihydrolipoyl)lysine + NAD+ <=> Enzyme N6-(lipoyl)lysine + NADH + H+ (R07618, EC 1.8.1.4). Catalysed by dihydrolipoyl dehydrogenase: lpdA (BADSM9389_34300).
